EMBL GEMs Paraburkholderia sprentiae WSM5005: Vitamins and Cofactor Biosynthesis
Organism: Paraburkholderia sprentiae WSM5005
3 reactions and 3 genes.
The model file names no subsystems; reactions are grouped by the subsystem or pathway that their identifiers have in BiGG, VMH, KEGG or MetaCyc, so a group may be only a fragment of its pathway.

1. Acyl Carrier Protein Synthase, EC 3.6.1.-
   CoA + H2O => 2 H+ + Pantetheine 4'-phosphate + Adenosine 3',5'-bisphosphate  (cytosol)
   Genes: WP_027198407.1

2. 2C-methyl-D-erythritol 2,4 cyclodiphosphate dehydratase
   2-C-methyl-D-erythritol 2,4-cyclodiphosphate + H+ + Ferredoxin (reduced form 4:2) => 1-hydroxy-2-methyl-2-(E)-butenyl 4-diphosphate + H2O + Ferredoxin (oxidized form 4:2)  (cytosol)
   Genes: WP_027198079.1

3. Phosphopantothenate-cysteine ligase, EC 6.3.2.5
   D-4'-Phosphopantothenate + CTP + L-Cysteine => N-((R)-4-Phosphopantothenoyl)-L-cysteine + CDP + H+ + Phosphate  (cytosol)
   Genes: WP_027198626.1